L-cysteine biosynthesis in Shimia aestuarii

Class: Amino-acid biosynthesis. Proteins placed by automatic annotation (unreviewed entries).

Sub-pathway: L-cysteine from L-serine
Step 1 of 2: serine O-acetyltransferase (EC 2.3.1.30). Genes: SAMN04488042_105253 (A0A1I4PHV7)
  L-serine + acetyl-CoA = O-acetyl-L-serine + CoA [RHEA:24560]
